Biotin biosynthesis in Claviceps africana

Class: Cofactor biosynthesis. Proteins placed by automatic annotation (unreviewed entries).

Other members. Genes: E4U42_001906 (A0A8K0IZM3), E4U42_001276 (A0A8K0NEH9)
